Malonyl-CoA biosynthesis in Paenibacillus albus

Class: Lipid metabolism. Proteins placed by automatic annotation (unreviewed entries).

Sub-pathway: malonyl-CoA from acetyl-CoA
Step 1 of 1: biotin carboxylase (EC 6.3.4.14). Genes: accC (EJC50_13920, A0A3S9A4J4)
  N(6)-biotinyl-L-lysyl-[protein] + hydrogencarbonate + ATP = N(6)-carboxybiotinyl-L-lysyl-[protein] + ADP + phosphate + H(+) [RHEA:13501]
Step 1 of 1: acetyl-CoA carboxytransferase (EC 2.1.3.15). Genes: accD (EJC50_11615, A0A3Q8X5P3), accA (EJC50_11620, A0A3S9A3B9)
  N(6)-carboxybiotinyl-L-lysyl-[protein] + acetyl-CoA = N(6)-biotinyl-L-lysyl-[protein] + malonyl-CoA [RHEA:54728]
